Dtnb
Organism: Mus musculus (translated from human by orthology)
Identifier: O70585
Protein name: Dystrobrevin beta

Regulation collected from pathway and interaction resources:
- Phosphorylation at Thr424 by Prkaca [PhosphoSite]